Isopentenyl diphosphate biosynthesis via DXP pathway in Secundilactobacillus collinoides

Class: Isoprenoid biosynthesis. Proteins placed by automatic annotation (unreviewed entries).

Sub-pathway: isopentenyl diphosphate from 1-deoxy-D-xylulose 5-phosphate
Step 3 of 6: 4-(cytidine 5'-diphospho)-2-C-methyl-D-erythritol kinase (EC 2.7.1.148). Genes: ipk (TY91_05685, A0A166H9Z7)
  4-CDP-2-C-methyl-D-erythritol + ATP = 4-CDP-2-C-methyl-D-erythritol 2-phosphate + ADP + H(+) [RHEA:18437]
